Organism: Ostreococcus lucimarinus. PlantSEED functional roles with their genes and reactions; genes were assigned by protein similarity to curated Arabidopsis enzymes.

4-hydroxyphenylpyruvate dioxygenase (EC 1.13.11.27)
  genes: 45212
  O2 + p-hydroxyphenylpyruvate => CO2 + Homogentisate
Homogentisate phytyltransferase (EC 2.5.1.n8)
  genes: 30009, 119481
  H+ + Homogentisate + Phytyl diphosphate => CO2 + PPi + 2-Methyl-6-phytylquinol
2,3-dimethyl-6-phytyl-1,4-benzoquinone cyclase
  genes: 39591
  2,3-Dimethyl-5-phytylquinol => gamma-Tocopherol
gamma-tocopherol methyltransferase (EC 2.1.1.95)
  genes: 10269, 3898, 40586
  S-Adenosyl-L-methionine + gamma-Tocopherol <=> S-Adenosyl-homocysteine + H+ + Vitamin E
2-methyl-6-phytyl-1,4-benzoquinone cyclase
  genes: 39591
  2-Methyl-6-phytylquinol => delta-Tocopherol
delta-tocopherol methyltransferase (EC 2.1.1.95)
  genes: 10269, 3898, 40586
  S-Adenosyl-L-methionine + delta-Tocopherol => S-Adenosyl-homocysteine + H+ + beta-Tocopherol

PlantSEED subsystem: Tocopherols and tocotrienols (vitamin E).
Class: Cofactors
MetaCyc pathways covered: vitamin E biosynthesis (tocopherols)